Pathway: Tyrosine metabolism - Verticillium alfalfae
KEGG pathway val00350
Organism: Verticillium alfalfae (Eukaryotes > Fungi > Ascomycetes > Sordariomycetes)
Genes are placed on KEGG's reference pathway by orthology. The organism may not use every step.
Class: Metabolism > Amino acid metabolism

Tyrosine degradation, tyrosine => homogentisate (module M00044, complete in this genome):
Step 1: L-Tyrosine => 3-(4-Hydroxyphenyl)pyruvate. L-Tyrosine + 2-Oxoglutarate <=> 3-(4-Hydroxyphenyl)pyruvate + L-Glutamate (R00734, EC 2.6.1.1, 2.6.1.5, 2.6.1.57, 2.6.1.9). Catalysed by histidinol-phosphate aminotransferase: VDBG_00987; aromatic amino acid aminotransferase I / 2-aminoadipate transaminase: VDBG_04940; aspartate aminotransferase, mitochondrial: VDBG_04026. Alternatively: L-Tyrosine + H2O + Oxygen <=> 3-(4-Hydroxyphenyl)pyruvate + Ammonia + Hydrogen peroxide (R00729, EC 1.4.3.2). Catalysed by L-amino-acid oxidase: VDBG_03155, VDBG_09898.
Step 2: 3-(4-Hydroxyphenyl)pyruvate => Homogentisate. 3-(4-Hydroxyphenyl)pyruvate + Oxygen <=> Homogentisate + CO2 (R02521, EC 1.13.11.27). Catalysed by 4-hydroxyphenylpyruvate dioxygenase: VDBG_03010.
Step 3: Homogentisate => 4-Maleylacetoacetate. Homogentisate + Oxygen <=> 4-Maleylacetoacetate (R02519, EC 1.13.11.5). Catalysed by homogentisate 1,2-dioxygenase: VDBG_07081, VDBG_08479, VDBG_09166, VDBG_09257.
Step 4: 4-Maleylacetoacetate <=> 4-Fumarylacetoacetate (R03181, EC 5.2.1.2). Catalysed by maleylacetoacetate isomerase: VDBG_03147.
Step 5: 4-Fumarylacetoacetate => Acetoacetate + Fumarate. Acetoacetate + Fumarate <=> 4-Fumarylacetoacetate + H2O (R01364, EC 3.7.1.2). Catalysed by fumarylacetoacetase: VDBG_02614, VDBG_03148, VDBG_09167.

Further reactions:
  L-Tyrosine => 3,4-Dihydroxy-L-phenylalanine. L-Tyrosine + Oxygen <=> 3,4-Dihydroxy-L-phenylalanine + H2O (R00731, EC 1.14.18.1). Catalysed by tyrosinase: VDBG_01849, VDBG_02571, VDBG_05486, VDBG_07262, VDBG_08159, VDBG_09565, VDBG_10207.
  3,4-Dihydroxyphenylacetate => Homovanillate. S-Adenosyl-L-methionine + 3,4-Dihydroxyphenylacetate <=> S-Adenosyl-L-homocysteine + Homovanillate (R03304, EC 2.1.1.6). Catalysed by catechol O-methyltransferase: VDBG_08619.
  5,6-Dihydroxyindole => Indole-5,6-quinone. 2 5,6-Dihydroxyindole + Oxygen <=> 2 Indole-5,6-quinone + 2 H2O (R04884, EC 1.14.18.1). Catalysed by tyrosinase: VDBG_01849, VDBG_02571, VDBG_05486, VDBG_07262, VDBG_08159, VDBG_09565, VDBG_10207.
  Tyramine => 4-Hydroxyphenylacetaldehyde. Tyramine + H2O + Oxygen <=> 4-Hydroxyphenylacetaldehyde + Ammonia + Hydrogen peroxide (R02382, EC 1.4.3.21, 1.4.3.4). Catalysed by monoamine oxidase: VDBG_09103, VDBG_09435; primary-amine oxidase: VDBG_00267, VDBG_02350, VDBG_02684, VDBG_06198, VDBG_08713, VDBG_09036, VDBG_09164, VDBG_09214.
  2,5-Dihydroxybenzoate => Maleylpyruvate. 2,5-Dihydroxybenzoate + Oxygen <=> Maleylpyruvate (R02656, EC 1.13.11.4). Catalysed by gentisate 1,2-dioxygenase: VDBG_07740.
  3-Fumarylpyruvate => Pyruvate + Fumarate. 3-Fumarylpyruvate + H2O <=> Fumarate + Pyruvate (R01085, EC 3.7.1.5). Catalysed by acylpyruvate hydrolase: VDBG_04560.
  L-Tyrosine => Dopaquinone. 3,4-Dihydroxy-L-phenylalanine + L-Tyrosine + Oxygen <=> Dopaquinone + 3,4-Dihydroxy-L-phenylalanine + H2O (R02078, EC 1.14.18.1). Catalysed by tyrosinase: VDBG_01849, VDBG_02571, VDBG_05486, VDBG_07262, VDBG_08159, VDBG_09565, VDBG_10207.
  2,4-Dihydroxyhept-2-enedioate => Succinate semialdehyde. Succinate semialdehyde + Pyruvate <=> 2,4-Dihydroxyhept-2-enedioate (R01647, EC 4.1.2.52). Catalysed by 4-hydroxy-2-oxoheptanedioate aldolase: VDBG_08500.
  Succinate semialdehyde => Succinate. Succinate semialdehyde + NAD+ + H2O <=> Succinate + NADH + H+ (R00713, EC 1.2.1.16). Catalysed by succinate-semialdehyde dehydrogenase / glutarate-semialdehyde dehydrogenase: VDBG_06191, VDBG_07225, VDBG_09334, VDBG_09437.
  Succinate semialdehyde => Succinate. Succinate semialdehyde + NADP+ + H2O <=> Succinate + NADPH + H+ (R00714, EC 1.2.1.16, 1.2.1.79). Catalysed by succinate-semialdehyde dehydrogenase / glutarate-semialdehyde dehydrogenase: VDBG_06191, VDBG_07225, VDBG_09334, VDBG_09437.
  Dopamine => 3,4-Dihydroxyphenylacetaldehyde. Dopamine + H2O + Oxygen <=> 3,4-Dihydroxyphenylacetaldehyde + Ammonia + Hydrogen peroxide (R04300, EC 1.4.3.21, 1.4.3.4). Catalysed by monoamine oxidase: VDBG_09103, VDBG_09435; primary-amine oxidase: VDBG_00267, VDBG_02350, VDBG_02684, VDBG_06198, VDBG_08713, VDBG_09036, VDBG_09164, VDBG_09214.
  Dopamine => 3-Methoxytyramine. S-Adenosyl-L-methionine + Dopamine <=> S-Adenosyl-L-homocysteine + 3-Methoxytyramine (R04301, EC 2.1.1.6). Catalysed by catechol O-methyltransferase: VDBG_08619.
  3-Methoxytyramine => 3-Methoxy-4-hydroxyphenylacetaldehyde. 3-Methoxytyramine + H2O + Oxygen <=> 3-Methoxy-4-hydroxyphenylacetaldehyde + Hydrogen peroxide + Ammonia (R04890, EC 1.4.3.4). Catalysed by monoamine oxidase: VDBG_09103, VDBG_09435.
  L-Noradrenaline => 3,4-Dihydroxymandelaldehyde. L-Noradrenaline + H2O + Oxygen <=> 3,4-Dihydroxymandelaldehyde + Ammonia + Hydrogen peroxide (R02532, EC 1.4.3.4). Catalysed by monoamine oxidase: VDBG_09103, VDBG_09435.
  3,4-Dihydroxymandelate <=> 3-Methoxy-4-hydroxymandelate. S-Adenosyl-L-methionine + 3,4-Dihydroxymandelate <=> S-Adenosyl-L-homocysteine + 3-Methoxy-4-hydroxymandelate (R04887, EC 2.1.1.6). Catalysed by catechol O-methyltransferase: VDBG_08619.
  L-Noradrenaline => L-Normetanephrine. S-Adenosyl-L-methionine + L-Noradrenaline <=> S-Adenosyl-L-homocysteine + L-Normetanephrine (R02534, EC 2.1.1.6). Catalysed by catechol O-methyltransferase: VDBG_08619.
  L-Normetanephrine => 3-Methoxy-4-hydroxyphenylglycolaldehyde. L-Normetanephrine + H2O + Oxygen <=> 3-Methoxy-4-hydroxyphenylglycolaldehyde + Ammonia + Hydrogen peroxide (R04893, EC 1.4.3.4). Catalysed by monoamine oxidase: VDBG_09103, VDBG_09435.
  L-Adrenaline => 3,4-Dihydroxymandelaldehyde. L-Adrenaline + H2O + Oxygen <=> 3,4-Dihydroxymandelaldehyde + Methylamine + Hydrogen peroxide (R02919, EC 1.4.3.4). Catalysed by monoamine oxidase: VDBG_09103, VDBG_09435.
  L-Adrenaline => L-Metanephrine. S-Adenosyl-L-methionine + L-Adrenaline <=> S-Adenosyl-L-homocysteine + L-Metanephrine (R02920, EC 2.1.1.6). Catalysed by catechol O-methyltransferase: VDBG_08619.
  L-Metanephrine => 3-Methoxy-4-hydroxyphenylglycolaldehyde. L-Metanephrine + H2O + Oxygen <=> 3-Methoxy-4-hydroxyphenylglycolaldehyde + Hydrogen peroxide + Methylamine (R04894, EC 1.4.3.4). Catalysed by monoamine oxidase: VDBG_09103, VDBG_09435.
  3,4-Dihydroxyphenylethyleneglycol <=> 3,4-Dihydroxymandelaldehyde. 3,4-Dihydroxyphenylethyleneglycol + NAD+ <=> 3,4-Dihydroxymandelaldehyde + NADH + H+ (R04880, EC 1.1.1.1). Catalysed by alcohol dehydrogenase, propanol-preferring: VDBG_03060, VDBG_05565, VDBG_06404, VDBG_08437, VDBG_09458.
  3,4-Dihydroxyphenylethyleneglycol => 3-Methoxy-4-hydroxyphenylethyleneglycol. S-Adenosyl-L-methionine + 3,4-Dihydroxyphenylethyleneglycol <=> S-Adenosyl-L-homocysteine + 3-Methoxy-4-hydroxyphenylethyleneglycol (R04881, EC 2.1.1.6). Catalysed by catechol O-methyltransferase: VDBG_08619.

Modules complete in this genome:
  Tyrosine degradation, tyrosine => homogentisate (M00044)
